One subsystem of EMBL GEMs Psychrobacter urativorans R10 10B, a genome-scale metabolic model of Psychrobacter urativorans R10 10B: 45 reactions and 23 genes.
The model file names no subsystems; reactions are grouped by the subsystem or pathway that their identifiers have in BiGG, VMH, KEGG or MetaCyc, so a group may be only a fragment of its pathway.

- Butanoyl-CoA + FAD <=> Crotonoyl-CoA + FADH2 in the cytosol. Acyl-CoA dehydrogenase (butanoyl-CoA) (EC 1.3.99.3), encoded by WP_062533077.1 or WP_062533824.1 or WP_062534601.1.
- (S)-3-Hydroxybutanoyl-CoA <=> Crotonoyl-CoA + H2O in the cytosol. 3-hydroxyacyl-CoA dehydratase (3-hydroxybutanoyl-CoA) (EC 4.2.1.55), encoded by WP_062533937.1 or WP_062534353.1 or WP_062535702.1.
- FAD + Hexanoyl-CoA (n-C6:0CoA) <=> FADH2 + Trans-Hex-2-enoyl-CoA in the cytosol. Acyl-CoA dehydrogenase (hexanoyl-CoA) (EC 1.3.99.3), encoded by WP_062533077.1 or WP_062533824.1 or WP_062534601.1.
- (S)-3-Hydroxyhexanoyl-CoA <=> H2O + Trans-Hex-2-enoyl-CoA in the cytosol. 3-hydroxyacyl-CoA dehydratase (3-hydroxyhexanoyl-CoA) (EC 4.2.1.74), encoded by WP_062533937.1 or WP_062534353.1 or WP_062535030.1 or WP_062535702.1.
- FAD + Octanoyl-CoA (n-C8:0CoA) <=> FADH2 + Trans-Oct-2-enoyl-CoA in the cytosol. Acyl-CoA dehydrogenase (octanoyl-CoA) (EC 1.3.99.3), encoded by WP_062533077.1 or WP_062533824.1 or WP_062534601.1.
- (S)-3-Hydroxyoctanoyl-CoA <=> H2O + Trans-Oct-2-enoyl-CoA in the cytosol. 3-hydroxyacyl-CoA dehydratase (3-hydroxyoctanoyl-CoA) (EC 4.2.1.74), encoded by WP_062533937.1 or WP_062534353.1 or WP_062535030.1 or WP_062535702.1.
- Dodecanoyl-CoA (n-C12:0CoA) + FAD => Trans-Dodec-2-enoyl-CoA + FADH2 in the cytosol. Acyl-CoA dehydrogenase (dodecanoyl-CoA) (EC 1.3.99.3), encoded by WP_062533077.1 or WP_062533824.1 or WP_062534601.1.
- (S)-3-Hydroxydodecanoyl-CoA <=> Trans-Dodec-2-enoyl-CoA + H2O in the cytosol. 3-hydroxyacyl-CoA dehydratase (3-hydroxydodecanoyl-CoA) (EC 4.2.1.74), encoded by WP_062533937.1 or WP_062534353.1 or WP_062535702.1.
- FAD + Tetradecanoyl-CoA (n-C14:0CoA) <=> FADH2 + Trans-Tetradec-2-enoyl-CoA in the cytosol. Acyl-CoA dehydrogenase (tetradecanoyl-CoA) (EC 1.3.99.3), encoded by WP_062533077.1 or WP_062533824.1 or WP_062534601.1.
- Tetradecenoyl-CoA (n-C14:1CoA) <=> Trans-Tetradec-2-enoyl-CoA in the cytosol. 3-cis-2-trans-enoyl-CoA isomerase (EC 5.3.3.8), encoded by WP_062533803.1 or WP_062535702.1.
- (S)-3-Hydroxytetradecanoyl-CoA <=> H2O + Trans-Tetradec-2-enoyl-CoA in the cytosol. 3-hydroxyacyl-CoA dehydratase (3-hydroxytetradecanoyl-CoA) (EC 4.2.1.74), encoded by WP_062533937.1 or WP_062534353.1 or WP_062535030.1 or WP_062535702.1.
- FAD + Stearoyl-CoA (n-C18:0CoA) <=> FADH2 + Trans-Octadec-2-enoyl-CoA in the cytosol. Acyl-CoA dehydrogenase (octadecanoyl-CoA), encoded by WP_062533077.1 or WP_062533824.1 or WP_062534601.1.
- Octadecenoyl-CoA (n-C18:1CoA) <=> Trans-Octadec-2-enoyl-CoA in the cytosol. 3-cis-2-trans-enoyl-CoA isomerase (EC 5.3.3.8), encoded by WP_062533803.1 or WP_062535702.1.
- (S)-3-Hydroxyoctadecanoyl-CoA <=> H2O + Trans-Octadec-2-enoyl-CoA in the cytosol. 3-hydroxyacyl-CoA dehydratase (3-hydroxyoctadecanoyl-CoA) (EC 4.2.1.134), encoded by WP_062535702.1.
- Hexadecenoyl-CoA (n-C16:1CoA) <=> Trans-Hexadec-2-enoyl-CoA in the cytosol. 3-cis-2-trans-enoyl-CoA isomerase (EC 5.3.3.8), encoded by WP_062533803.1 or WP_062535702.1.
- FAD + Palmitoyl-CoA (n-C16:0CoA) <=> FADH2 + Trans-Hexadec-2-enoyl-CoA in the cytosol. Acyl-CoA dehydrogenase (hexadecanoyl-CoA) (EC 1.3.99.3), encoded by WP_062533077.1 or WP_062533824.1 or WP_062534601.1.
- (S)-3-Hydroxyhexadecanoyl-CoA <=> H2O + Trans-Hexadec-2-enoyl-CoA in the cytosol. 3-hydroxyacyl-CoA dehydratase (3-hydroxyhexadecanoyl-CoA) (EC 4.2.1.74), encoded by WP_062533937.1 or WP_062534353.1 or WP_062535030.1 or WP_062535702.1.
- (S)-3-Hydroxydecanoyl-CoA <=> Trans-Dec-2-enoyl-CoA + H2O in the cytosol. 3-hydroxyacyl-CoA dehydratase (3-hydroxydecanoyl-CoA) (EC 4.2.1.74), encoded by WP_062533937.1 or WP_062534353.1 or WP_062535030.1 or WP_062535702.1.
- Decanoyl-CoA (n-C10:0CoA) + FAD <=> Trans-Dec-2-enoyl-CoA + FADH2 in the cytosol. Acyl-CoA dehydrogenase (decanoyl-CoA) (EC 1.3.99.3), encoded by WP_062533077.1 or WP_062533824.1 or WP_062534601.1.
- (S)-3-Hydroxybutanoyl-CoA + NAD+ => Acetoacetyl-CoA + H+ + NADH in the cytosol. 3-hydroxyacyl-CoA dehydrogenase (acetoacetyl-CoA) (EC 1.1.1.35), encoded by WP_062533803.1 or WP_062533937.1.
- 2 Acetyl-CoA <=> Acetoacetyl-CoA + CoA in the cytosol. Acetyl-CoA C-acetyltransferase (EC 2.3.1.9), encoded by WP_062533935.1 or WP_062536610.1 or WP_084785905.1.
- Acetoacetyl-CoA + CoA => 2 Acetyl-CoA in the cytosol. 3-ketoacyl-CoA thiolase (EC 2.3.1.9), encoded by WP_062533935.1 or WP_062536610.1 or WP_084785905.1.
- Acetyl-CoA + Butanoyl-CoA <=> 3-Oxohexanoyl-CoA + CoA in the cytosol. Acetyl-CoA C-acyltransferase (butanoyl-CoA) (r) (EC 2.3.1.9), encoded by WP_062533935.1 or WP_062536610.1 or WP_084785905.1.
- Acetyl-CoA + Hexanoyl-CoA (n-C6:0CoA) <=> 3-Oxooctanoyl-CoA + CoA in the cytosol. Acetyl-CoA C-acyltransferase (hexanoyl-CoA) (r) (EC 2.3.1.9), encoded by WP_062533935.1 or WP_062536610.1 or WP_084785905.1.
- Acetyl-CoA + Octanoyl-CoA (n-C8:0CoA) <=> 3-Oxodecanoyl-CoA + CoA in the cytosol. Acetyl-CoA C-acyltransferase (octanoyl-CoA) (r) (EC 2.3.1.9), encoded by WP_062533935.1 or WP_062536610.1 or WP_084785905.1.
- Acetyl-CoA + Dodecanoyl-CoA (n-C12:0CoA) <=> 3-Oxotetradecanoyl-CoA + CoA in the cytosol. Acetyl-CoA C-acyltransferase (dodecanoyl-CoA) (r) (EC 2.3.1.9), encoded by WP_062533935.1 or WP_062536610.1 or WP_084785905.1.
- Acetyl-CoA + Tetradecanoyl-CoA (n-C14:0CoA) <=> 3-Oxohexadecanoyl-CoA + CoA in the cytosol. Acetyl-CoA C-acyltransferase (tetradecanoyl-CoA) (r) (EC 2.3.1.9), encoded by WP_062533935.1 or WP_062536610.1 or WP_084785905.1.
- 3-Oxooctadecanoyl-CoA + CoA <=> Acetyl-CoA + Palmitoyl-CoA (n-C16:0CoA) in the cytosol. Acetyl-CoA acyltransferase (hexadecanoyl-CoA), (r), encoded by WP_062533935.1 or WP_062536610.1 or WP_084785905.1.
- Acetyl-CoA + ATP + Bicarbonate => ADP + H+ + Malonyl-CoA + Phosphate in the cytosol. Acetyl-CoA carboxylase (EC 6.4.1.2), encoded by WP_062533120.1 and WP_062533121.1 and WP_062534649.1 and WP_062536440.1.
- Acyl carrier protein + Malonyl-CoA <=> CoA + Malonyl-[acyl-carrier protein] in the cytosol. Malonyl-CoA-ACP transacylase (EC 2.3.1.86), encoded by WP_062533652.1 or (WP_062533650.1 and WP_062533652.1).
- Acetoacetyl-ACP + 14 H+ + 4 Malonyl-[acyl-carrier protein] + 10 NADPH => 4 Acyl carrier protein + 4 CO2 + Dodecanoyl-ACP (n-C12:0ACP) + 5 H2O + 10 NADP+ in the cytosol. Fatty acid biosynthesis (n-C12:0), encoded by (WP_062533099.1 and WP_062533651.1 and WP_062533894.1 and WP_062535855.1) or (WP_062533099.1 and WP_062533651.1 and WP_062535855.1 and WP_084785778.1).
- Acyl carrier protein + Acetyl-CoA <=> Acetyl-ACP + CoA in the cytosol. Acetyl-CoA ACP transacylase (EC 2.3.1.86), encoded by WP_062533894.1.
- Acetyl-ACP + H+ + Malonyl-[acyl-carrier protein] => Acyl carrier protein + Acetoacetyl-ACP + CO2 in the cytosol. Beta-ketoacyl-ACP synthase (EC 2.3.1.86), encoded by WP_062533339.1 or WP_062533894.1 or WP_084785778.1.
- Acetoacetyl-ACP + 17 H+ + 5 Malonyl-[acyl-carrier protein] + 12 NADPH => 5 Acyl carrier protein + 5 CO2 + 6 H2O + Myristoyl-ACP (n-C14:0ACP) + 12 NADP+ in the cytosol. Fatty acid biosynthesis (n-C14:0), encoded by (WP_062533099.1 and WP_062533651.1 and WP_062533894.1 and WP_062535855.1) or (WP_062533099.1 and WP_062533651.1 and WP_062535855.1 and WP_084785778.1).
- Acetoacetyl-ACP + 20 H+ + 6 Malonyl-[acyl-carrier protein] + 14 NADPH => 6 Acyl carrier protein + 6 CO2 + 7 H2O + 14 NADP+ + Palmitoyl-ACP (n-C16:0ACP) in the cytosol. Fatty acid biosynthesis (n-C16:0), encoded by (WP_062533099.1 and WP_062533651.1 and WP_062533894.1 and WP_062535855.1) or (WP_062533099.1 and WP_062533651.1 and WP_062535855.1 and WP_084785778.1).
- Dodecanoyl-ACP (n-C12:0ACP) + 2 H+ + Malonyl-[acyl-carrier protein] + NADPH => (R)-3-Hydroxytetradecanoyl-[acyl-carrier protein] + Acyl carrier protein + CO2 + NADP+ in the cytosol. 3-hydroxy-myristoyl-ACP synthesis, encoded by (WP_062533651.1 and WP_062533894.1) or (WP_062533651.1 and WP_084785778.1).
- H+ + Malonyl-[acyl-carrier protein] => Acetyl-ACP + CO2 in the cytosol. Malonyl-ACP decarboxylase (EC 4.1.1.87), encoded by WP_062533894.1.
- (S)-3-Hydroxyhexanoyl-CoA + NAD+ => 3-Oxohexanoyl-CoA + H+ + NADH in the cytosol. 3-hydroxyacyl-CoA dehydrogenase (3-oxohexanoyl-CoA) (EC 1.1.1.35), encoded by WP_062533803.1 or WP_062533937.1.
- (S)-3-Hydroxyoctanoyl-CoA + NAD+ => 3-Oxooctanoyl-CoA + H+ + NADH in the cytosol. 3-hydroxyacyl-CoA dehydrogenase (3-oxooctanoyl-CoA) (EC 1.1.1.35), encoded by WP_062533803.1 or WP_062533937.1.
- (S)-3-Hydroxydecanoyl-CoA + NAD+ => 3-Oxodecanoyl-CoA + H+ + NADH in the cytosol. 3-hydroxyacyl-CoA dehydrogenase (3-oxodecanoyl-CoA) (EC 1.1.1.35), encoded by WP_062533803.1 or WP_062533937.1.
- (S)-3-Hydroxydodecanoyl-CoA + NAD+ => 3-Oxododecanoyl-CoA + H+ + NADH in the cytosol. 3-hydroxyacyl-CoA dehydrogenase (3-oxododecanoyl-CoA) (EC 1.1.1.35), encoded by WP_062533803.1 or WP_062533937.1.
- 3-Oxododecanoyl-CoA + CoA => Acetyl-CoA + Decanoyl-CoA (n-C10:0CoA) in the cytosol. Acetyl-CoA C-acyltransferase (decanoyl-CoA) (r) (EC 2.3.1.9), encoded by WP_062533935.1 or WP_062536610.1 or WP_084785905.1.
- (S)-3-Hydroxytetradecanoyl-CoA + NAD+ => 3-Oxotetradecanoyl-CoA + H+ + NADH in the cytosol. 3-hydroxyacyl-CoA dehydrogenase (3-oxotetradecanoyl-CoA) (EC 1.1.1.35), encoded by WP_062533803.1 or WP_062533937.1.
- (S)-3-Hydroxyhexadecanoyl-CoA + NAD+ => 3-Oxohexadecanoyl-CoA + H+ + NADH in the cytosol. 3-hydroxyacyl-CoA dehydrogenase (3-oxohexadecanoyl-CoA) (EC 1.1.1.35), encoded by WP_062533803.1 or WP_062533937.1.
- (S)-3-Hydroxyoctadecanoyl-CoA + NAD+ => 3-Oxooctadecanoyl-CoA + H+ + NADH in the cytosol. 3-hydroxyacyl-CoA dehydrogenase (3-oxooctadecanoyl-CoA) (EC 1.1.1.35), encoded by WP_062533803.1.

Genes: WP_062533935.1, WP_062536610.1, WP_084785905.1, WP_062533120.1, WP_062533121.1, WP_062534649.1, WP_062536440.1, WP_062533077.1, WP_062533824.1, WP_062534601.1, WP_062533894.1, WP_062533099.1, WP_062533651.1, WP_062535855.1, WP_084785778.1, WP_062533803.1, WP_062535702.1, WP_062533937.1, WP_062534353.1, WP_062535030.1, WP_062533339.1, WP_062533652.1, WP_062533650.1

Subsystem: Membrane Lipid Metabolism